# Styrene degradation - Microbulbifer hydrolyticus
KEGG pathway mhyd00643
Organism: Microbulbifer hydrolyticus (Prokaryotes > Bacteria > other Gammaproteobacteria > Microbulbifer)
The steps and any description are KEGG's general ones. This genome's genes are matched to them by orthology.
Class: Metabolism > Xenobiotics biodegradation and metabolism

[Reactions]
4-Maleylacetoacetate <=> 4-Fumarylacetoacetate (R03181, EC 5.2.1.2). Catalysed by maleylacetoacetate isomerase: maiA (GTQ55_09990).
4-Fumarylacetoacetate => Fumarate + Acetoacetate. Acetoacetate + Fumarate <=> 4-Fumarylacetoacetate + H2O (R01364, EC 3.7.1.2). Catalysed by fumarylacetoacetate (FAA) hydrolase: GTQ55_17230.

[Compounds on the reference map, across all species]
Fumarate; Acetoacetate; (S)-Lactate; Acrylic acid; Homogentisate; 2-Hydroxy-2,4-pentadienoate; Phenylacetaldehyde; Lactoyl-CoA; Propenoyl-CoA; 4-Maleylacetoacetate; 4-Fumarylacetoacetate; Acrylamide; Acrylonitrile; 2-Phenylacetamide; 3-Hydroxyphenylacetate; 2-Hydroxyphenylacetate; Styrene; Styrene-cis-2,3-dihydrodiol; 3-Vinylcatechol; Phenylacetic acid; 2-Hydroxy-6-oxoocta-2,4,7-trienoate; Phenylacetonitrile; (Z)-Phenylacetaldehyde oxime; (S)-2-Phenyloxirane

[Related pathways]
Citrate cycle (TCA cycle); Phenylalanine metabolism; Benzoate degradation; Pyruvate metabolism; Propanoate metabolism
